AMP biosynthesis via de novo pathway in Halobacillus mangrovi

Class: Purine metabolism. Proteins placed by automatic annotation (unreviewed entries).

Sub-pathway: AMP from IMP
Step 1 of 2: adenylosuccinate synthase (EC 6.3.4.4). Genes: purA (HM131_01390, A0A1W5ZQK5)
  IMP + L-aspartate + GTP = N(6)-(1,2-dicarboxyethyl)-AMP + GDP + phosphate + 2 H(+) [RHEA:15753]
Step 2 of 2: adenylosuccinate lyase (EC 4.3.2.2). Genes: HM131_17885 (A0A1W5ZZA3)
  N(6)-(1,2-dicarboxyethyl)-AMP = fumarate + AMP [RHEA:16853]
  (2S)-2-[5-amino-1-(5-phospho-beta-D-ribosyl)imidazole-4-carboxamido]succinate = 5-amino-1-(5-phospho-beta-D-ribosyl)imidazole-4-carboxamide + fumarate [RHEA:23920]
